EMBL GEMs Halolactibacillus miurensis DSM 17074: Glycine and Serine Metabolism
Organism: Halolactibacillus miurensis DSM 17074
8 reactions and 12 genes.
The model file names no subsystems; reactions are grouped by the subsystem or pathway that their identifiers have in BiGG, VMH, KEGG or MetaCyc, so a group may be only a fragment of its pathway.

reaction | equation | compartment | EC | gene rule | PMID
D-serine dehydrogenase | NADP+ + D-Serine <-> 2-Aminomalonate semialdehyde + H+ + NADPH | cytosol | - | WP_062323237.1 | -
L-serine dehydrogenase | NADP+ + L-Serine <-> 2-Aminomalonate semialdehyde + H+ + NADPH | cytosol | 1.1.1.276 | WP_062319235.1 or WP_062323237.1 | -
Glycerate kinase | ATP + (R)-Glycerate -> D-Glycerate 2-phosphate + ADP + H+ | cytosol | 2.7.1.31 | WP_089854179.1 | -
Phosphoglycerate dehydrogenase | 3-Phospho-D-glycerate + NAD+ -> 3-Phosphohydroxypyruvate + H+ + NADH | cytosol | 1.1.1.95 | WP_062319557.1 or WP_062321159.1 or WP_089855126.1 | -
Phosphoserine transaminase | 3-Phosphohydroxypyruvate + L-Glutamate -> 2-Oxoglutarate + O-Phospho-L-serine | cytosol | 2.6.1.52 | WP_089852781.1 | -
Phosphoserine phosphatase (L-serine) | H2O + O-Phospho-L-serine -> Phosphate + L-Serine | cytosol | 3.1.3.3 | WP_062321062.1 or WP_062322652.1 | -
Glycine hydroxymethyltransferase, reversible | L-Serine + 5,6,7,8-Tetrahydrofolate <-> Glycine + H2O + 5,10-Methylenetetrahydrofolate | cytosol | 2.1.2.1 | WP_089855268.1 | -
L-serine deaminase | L-Serine -> Ammonium + Pyruvate | cytosol | 4.3.1.19 | WP_062319871.1 and WP_089852985.1 | -